A KEGG organism pathway
Organism: Streptococcus acidominimus (Prokaryotes > Bacteria > Bacilli > Streptococcus)
Projected from a reference pathway through KEGG orthologs, so not all of it need apply to this organism.

Interactions and regulation (reference wiring, genes placed by orthology)
- Key: -> activation, -| inhibition, => induced expression, =| repressed expression, --- binding, -+- dissociation, ..> indirect effect, -/- lost interaction, ... state change.
- SAME_00015 [ampC] -| beta-Lactam antibiotics
- beta-Lactam antibiotics -| ponA_1; ponA_2; pbp2A; penA; pbpX; bmrA
- beta-Lactam antibiotics -> dppA group (dppA, oppA_1, oppA_2, dppB, oppB, oppC_1, oppC_2, oppD, gsiA_2, gsiA_1, oppF) (indirect effect)
- dppA group -> nag3 (indirect effect)

Genes
- penA (SAME_01787): penicillin-binding protein 2B [K00687]
- nag3 (SAME_01684): beta-N-acetylhexosaminidase [K01207; EC 3.2.1.52]
- SAME_00015: beta-lactamase class C [K01467; EC 3.5.2.6]
- ponA_2 (SAME_02238): penicillin-binding protein 1B [K03693]
- ponA_1 (SAME_01939): penicillin-binding protein 1A [K05366; EC 2.4.99.28, 3.4.16.4]
- gsiA_1 (SAME_00378): oligopeptide transport ATP-binding protein [K10823]
- oppF (SAME_00383): oligopeptide transport ATP-binding protein [K10823]
- pbp2A (SAME_02151): penicillin-binding protein 2A [K12555; EC 2.4.99.28, 3.4.16.4]
- pbpX (SAME_00462): penicillin-binding protein 2X [K12556]
- dppA (SAME_00292): peptide binding protein [K15580]
- oppA_1 (SAME_00374): oligopeptide ABC transporter substrate-binding protein OppA [K15580]
- oppA_2 (SAME_00379): oligopeptide-binding protein [K15580]
- dppB (SAME_00375): oligopeptide transporter permease protein [K15581]
- oppB (SAME_00380): oligopeptide transport system permease [K15581]
- oppC_1 (SAME_00376): oligopeptide transporter permease protein [K15582]
- oppC_2 (SAME_00381): peptide/nickel transport system permease protein [K15582]
- oppD (SAME_00377): Oligopeptide transport ATP-binding protein OppD [K15583]
- gsiA_2 (SAME_00382): peptide/nickel transport system ATP-binding protein [K15583]
- bmrA (SAME_02383): multidrug ABC transporter ATPase and permease [K18104; EC 7.6.2.2]

Name of this pathway: beta-Lactam resistance - Streptococcus acidominimus
KEGG pathway saco01501
Class: Human Diseases > Drug resistance: antimicrobial
